Phenylacetate degradation in Serinicoccus chungangensis

Class: Aromatic compound metabolism. Proteins placed by automatic annotation (unreviewed entries).

Member: phenylacetate--CoA ligase (EC 6.2.1.30). Genes: AVL62_08395 (A0A0W8I2R1)
  2-phenylacetate + ATP + CoA = phenylacetyl-CoA + AMP + diphosphate [RHEA:20956]
